Carbohydrate-active enzymes of one genome, by CAZy family (locus or protein name [GenBank protein]).
Glycoside Hydrolases (GH) in 106 proteins; GlycosylTransferases (GT) in 53 proteins; Polysaccharide Lyases (PL) in 5 proteins; Carbohydrate Esterases (CE) in 7 proteins; Carbohydrate-Binding Modules (CBM) in 17 proteins

GH1 (1): XcfCFBP6994P_07540 [ATS55039.1]
GH2 (5): XcfCFBP6994P_05330 [ATS54657.1]; XcfCFBP6994P_10135 [ATS55468.1]; XcfCFBP6994P_14545 [ATS56202.1]; XcfCFBP6994P_04350 [ATS54494.1]; XcfCFBP6994P_17825 [ATS56767.1]
GH3 (6): XcfCFBP6994P_08210 [ATS55150.1]; XcfCFBP6994P_20520 [ATS57229.1]; XcfCFBP6994P_18580 [ATS56903.1]; XcfCFBP6994P_17980 [ATS56794.1]; XcfCFBP6994P_04355 [ATS54495.1]; XcfCFBP6994P_10040 [ATS55453.1]
GH4 (1): XcfCFBP6994P_04380 [ATS54498.1]
GH5 (5): XcfCFBP6994P_10965 [ATS55599.1]; XcfCFBP6994P_10975 [ATS55601.1]; XcfCFBP6994P_10970 [ATS55600.1]; XcfCFBP6994P_20540 [ATS57232.1]; XcfCFBP6994P_12540 [ATS55867.1]
GH5+CBM2 (1): XcfCFBP6994P_14065 [ATS56114.1]
GH5+CBM63 (1): XcfCFBP6994P_13975 [ATS56102.1]
GH6 (1): XcfCFBP6994P_13980 [ATS56103.1]
GH8 (1): XcfCFBP6994P_06370 [ATS54835.1]
GH9 (1): XcfCFBP6994P_01400 [ATS53989.1]
GH10 (2): XcfCFBP6994P_10145 [ATS57684.1]; XcfCFBP6994P_10130 [ATS55467.1]
GH13 (7): XcfCFBP6994P_02100 [ATS54110.1]; XcfCFBP6994P_02130 [ATS54115.1]; XcfCFBP6994P_11520 [ATS55691.1]; XcfCFBP6994P_11515 [ATS55690.1]; XcfCFBP6994P_15020 [ATS56288.1]; XcfCFBP6994P_12975 [ATS55942.1]; XcfCFBP6994P_06240 [ATS54816.1]
GH15 (3): XcfCFBP6994P_05030 [ATS54611.1]; XcfCFBP6994P_17095 [ATS56638.1]; XcfCFBP6994P_09205 [ATS55315.1]
GH16 (1): XcfCFBP6994P_17675 [ATS56741.1]
GH18 (1): XcfCFBP6994P_04340 [ATS54492.1]
GH19 (2): XcfCFBP6994P_16495 [ATS56547.1]; XcfCFBP6994P_02170 [ATS54118.2]
GH20 (1): XcfCFBP6994P_04345 [ATS54493.1]
GH23 (3): XcfCFBP6994P_06620 [ATS54877.1]; XcfCFBP6994P_01025 [ATS53926.1]; XcfCFBP6994P_16655 [ATS56567.1]
GH23+CBM50 (1): XcfCFBP6994P_02635 [ATS54197.1]
GH28 (2): XcfCFBP6994P_00715 [ATS53874.1]; XcfCFBP6994P_14310 [ATS56158.1]
GH29 (2): XcfCFBP6994P_04335 [ATS54491.1]; XcfCFBP6994P_17815 [ATS56765.1]
GH30 (2): XcfCFBP6994P_17090 [ATS56637.1]; XcfCFBP6994P_15705 [ATS56411.1]
GH31 (1): XcfCFBP6994P_20425 [ATS57821.1]
GH33 (1): XcfCFBP6994P_04420 [ATS54506.1]
GH35 (4): XcfCFBP6994P_01510 [ATS54004.1]; XcfCFBP6994P_04395 [ATS54501.1]; XcfCFBP6994P_04365 [ATS54496.1]; XcfCFBP6994P_20420 [ATS57211.1]
GH37 (1): XcfCFBP6994P_14010 (TreA) [ATS56107.1]
GH39 (1): XcfCFBP6994P_09070 [ATS55293.1]
GH43 (2): XcfCFBP6994P_10165 [ATS55473.1]; XcfCFBP6994P_01470 [ATS53999.1]
GH43+CBM91 (4): XcfCFBP6994P_09780 [ATS55408.1]; XcfCFBP6994P_11570 [ATS55701.1]; XcfCFBP6994P_10035 [ATS57681.1]; XcfCFBP6994P_17625 [ATS56732.1]
GH51 (1): XcfCFBP6994P_17680 [ATS56742.1]
GH53 (2): XcfCFBP6994P_13725 [ATS56071.1]; XcfCFBP6994P_17830 [ATS56768.1]
GH67 (1): XcfCFBP6994P_10020 [ATS55450.1]
GH73 (1): XcfCFBP6994P_21465 [ATS57391.1]
GH74 (1): XcfCFBP6994P_20410 [QTF76530.1]
GH77 (1): XcfCFBP6994P_12970 [ATS55941.1]
GH84 (1): XcfCFBP6994P_08510 [ATS55198.1]
GH89 (1): XcfCFBP6994P_14550 [ATS56203.1]
GH92 (4): XcfCFBP6994P_10710 [ATS55554.1]; XcfCFBP6994P_17110 [ATS56640.1]; XcfCFBP6994P_06120 [ATS54795.1]; XcfCFBP6994P_04390 [ATS54500.1]
GH94 (1): XcfCFBP6994P_09850 [ATS55419.2]
GH95 (1): XcfCFBP6994P_20430 [ATS57212.1]
GH97 (3): XcfCFBP6994P_13845 [ATS57738.2]; XcfCFBP6994P_05335 [ATS54658.1]; XcfCFBP6994P_02115 [ATS54113.1]
GH98+CBM35 (1): XcfCFBP6994P_15130 [ATS56307.1]
GH103 (2): XcfCFBP6994P_14315 [ATS56159.1]; XcfCFBP6994P_10345 [ATS55498.1]
GH108 (1): XcfCFBP6994P_19515 [ATS57065.1]
GH113 (1): XcfCFBP6994P_06405 [ATS54840.1]
GH115 (1): XcfCFBP6994P_09845 [ATS55418.1]
GH121 (1): XcfCFBP6994P_01475 [ATS57556.1]
GH125 (1): XcfCFBP6994P_04385 [ATS54499.1]
GH144 (1): XcfCFBP6994P_00415 [ATS53818.1]
GH146 (1): XcfCFBP6994P_01455 [ATS53996.1]
GH158 (1): XcfCFBP6994P_14985 [ATS56281.1]
GH186 (1): XcfCFBP6994P_10280 [ATS57685.1]
GHnc (6): XcfCFBP6994P_02250 [ATS54130.1]; XcfCFBP6994P_22890 [ATS57899.1]; XcfCFBP6994P_06995 [ATS54943.1]; XcfCFBP6994P_12905 [ATS55932.1]; XcfCFBP6994P_16855 (MltG) [ATS56600.1]; XcfCFBP6994P_14320 [ATS56160.1]
GT1 (2): XcfCFBP6994P_01950 [ATS54083.1]; XcfCFBP6994P_08470 [ATS55193.1]
GT2 (19): XcfCFBP6994P_06380 [ATS54836.1]; XcfCFBP6994P_06775 (fragment) [ATS54905.1]; XcfCFBP6994P_06425 [ATS54844.1]; XcfCFBP6994P_07865 [ATS55089.1]; XcfCFBP6994P_21355 [ATS57371.1]; XcfCFBP6994P_20625 [ATS57246.1]; XcfCFBP6994P_14095 [ATS57747.2]; XcfCFBP6994P_06765 [ATS54903.1]; XcfCFBP6994P_06415 [ATS54842.1]; XcfCFBP6994P_16790 [ATS56590.1]; XcfCFBP6994P_20010 [ATS57143.1]; XcfCFBP6994P_22195 [ATS57516.1]; XcfCFBP6994P_04215 [ATS54469.1]; XcfCFBP6994P_01960 [ATS54085.1]; XcfCFBP6994P_08410 [ATS55184.1]; XcfCFBP6994P_05130 [ATS54628.1]; XcfCFBP6994P_09235 [ATS55320.1]; XcfCFBP6994P_07385 [ATS57639.1]; XcfCFBP6994P_06785 (fragment) [ATS54906.1]
GT2+GTnc (1): XcfCFBP6994P_04520 [ATS54526.1]
GT4 (6): XcfCFBP6994P_07530 [ATS55037.1]; XcfCFBP6994P_06110 [ATS54793.1]; XcfCFBP6994P_20045 [ATS57150.1]; XcfCFBP6994P_02015 [ATS54095.1]; XcfCFBP6994P_16240 [ATS56501.1]; XcfCFBP6994P_20040 [ATS57149.1]
GT4+GT4+GT4 (1): XcfCFBP6994P_06805 [ATS54910.1]
GT5 (1): XcfCFBP6994P_12955 [ATS55938.1]
GT9 (1): XcfCFBP6994P_16695 [ATS56573.1]
GT19 (1): XcfCFBP6994P_18380 [ATS56866.2]
GT20 (1): XcfCFBP6994P_05035 [ATS54612.1]
GT25 (1): XcfCFBP6994P_11835 [ATS55748.1]
GT26 (1): XcfCFBP6994P_01990 [ATS54090.1]
GT28 (1): XcfCFBP6994P_14920 [ATS56268.1]
GT30 (1): XcfCFBP6994P_06090 [ATS54790.1]
GT32 (1): XcfCFBP6994P_01375 [ATS53984.1]
GT41 (1): XcfCFBP6994P_15750 [ATS56419.1]
GT51 (4): XcfCFBP6994P_16945 [ATS56613.1]; XcfCFBP6994P_04515 [ATS54525.1]; XcfCFBP6994P_05660 [ATS54716.1]; XcfCFBP6994P_04220 [ATS54470.1]
GT70 (1): XcfCFBP6994P_02000 [ATS54092.1]
GT94 (1): XcfCFBP6994P_02010 [ATS54094.1]
GT119 (2): XcfCFBP6994P_14915 (FtsW) [ATS56267.1]; XcfCFBP6994P_14305 (RodA) [ATS56157.1]
GT121 (2): XcfCFBP6994P_07870 [ATS55090.1]; XcfCFBP6994P_06105 [ATS54792.1]
GTnc (3): XcfCFBP6994P_14675 [ATS56226.1]; XcfCFBP6994P_06455 [ATS54850.1]; XcfCFBP6994P_05135 [ATS54629.1]
PL1 (3): XcfCFBP6994P_00705 (fragment) [ATS53872.1]; XcfCFBP6994P_03905 [ATS54423.1]; XcfCFBP6994P_06625 [ATS54878.1]
PL4 (1): XcfCFBP6994P_06320 [ATS54827.1]
PL9 (1): XcfCFBP6994P_22690 [ATS57863.1]
CE4 (1): XcfCFBP6994P_12295 [ATS55825.1]
CE4+GH153 (1): XcfCFBP6994P_20630 [ATS57247.1]
CE9 (1): XcfCFBP6994P_14580 [ATS56209.1]
CE11 (1): XcfCFBP6994P_14950 [ATS56274.1]
CE12 (1): XcfCFBP6994P_11605 [ATS55706.1]
CE20 (2): XcfCFBP6994P_10025 [ATS55451.1]; XcfCFBP6994P_20415 [ATS57820.1]
CBM32 (1): XcfCFBP6994P_00395 [ATS53814.1]
CBM48+GH13 (5): XcfCFBP6994P_12965 [ATS55940.1]; XcfCFBP6994P_12960 [ATS55939.1]; XcfCFBP6994P_12985 [ATS55944.1]; XcfCFBP6994P_11525 [ATS55692.1]; XcfCFBP6994P_05235 [ATS54641.1]
CBM50 (3): XcfCFBP6994P_07895 [ATS55095.1]; XcfCFBP6994P_20190 [ATS57176.1]; XcfCFBP6994P_08075 [ATS55129.1]

This is Xanthomonas citri pv. phaseoli var. fuscans CFBP6994R.